Drug metabolism - cytochrome P450 - Gracilinanus agilis (agile gracile opossum)
KEGG pathway gas00982
Organism: Gracilinanus agilis (agile gracile opossum) (Eukaryotes > Animals > Mammals > Didelphimorphia)
Genes are placed on KEGG's reference pathway by orthology. The organism may not use every step.
Class: Metabolism > Xenobiotics biodegradation and metabolism

Reactions
  Codeine (USP) => Morphine (BAN). Morphine + [Oxidized NADPH---hemoprotein reductase] + Formaldehyde + H2O <=> Codeine + [Reduced NADPH---hemoprotein reductase] + Oxygen (R03697, EC 1.14.14.1). Catalysed by cytochrome P450 family 2 subfamily D6: 123250293.
  Morphine (BAN) => Morphine-3-glucuronide. Morphine + UDP-glucuronate <=> Morphine-3-glucuronide + UDP (R08262, EC 2.4.1.17). Catalysed by glucuronosyltransferase: 123244788, 123246924, 123246925, 123251536.
  Morphine (BAN) => Morphine-6-glucuronide. Morphine + UDP-glucuronate <=> Morphine-6-glucuronide + UDP (R08263, EC 2.4.1.17). Catalysed by glucuronosyltransferase: 123244788, 123246924, 123246925, 123251536.
  Codeine (USP) => Codeine-6-glucuronide. UDP-glucuronate + Codeine <=> UDP + Codeine-6-glucuronide (R08261, EC 2.4.1.17). Catalysed by glucuronosyltransferase: 123244788, 123246924, 123246925, 123251536.
  Tamoxifen (INN) => Tamoxifen N-oxide. Tamoxifen + Oxygen + NADPH + H+ <=> Tamoxifen N-oxide + NADP+ + H2O (R08266, EC 1.14.13.8). Catalysed by dimethylaniline monooxygenase (N-oxide forming) / hypotaurine monooxygenase: 123244079, FMO5 (123244209), FMO1 (123244544), 123244953, 123245252, 123245521, 123245894, 123245895, 123247594, 123247761, 123248005.
  Tamoxifen (INN) => Hydroxytamoxifen. Tamoxifen + NADPH + Oxygen + H+ <=> Hydroxytamoxifen + NADP+ + H2O (R08267, EC 1.14.14.1). Catalysed by cytochrome P450 family 2 subfamily D6: 123250293.
  N-Desmethyltamoxifen => Endoxifen. N-Desmethyltamoxifen + NADPH + Oxygen + H+ <=> Endoxifen + NADP+ + H2O (R08270, EC 1.14.14.1). Catalysed by cytochrome P450 family 2 subfamily D6: 123250293.
  Cyclophosphamide (INN) => 4-Hydroxycyclophosphamide. Cyclophosphamide + NADPH + H+ + Oxygen <=> 4-Hydroxycyclophosphamide + NADP+ + H2O (R08275, EC 1.14.14.-). Catalysed by cytochrome P450 family 2 subfamily B6: 123242991; cytochrome P450 family 2 subfamily C19: 123236335, 123238232.
  Aldophosphamide => 4-Glutathionyl cyclophosphamide. Aldophosphamide + Glutathione <=> 4-Glutathionyl cyclophosphamide + H2O (R08280, EC 2.5.1.18). Catalysed by glutathione S-transferase: 123232581, 123236259, 123236261, MGST3 (123243653), GSTM3 (123244030), 123244799, 123245181, 123245979, 123246450, 123246490, 123246491, 123247053, MGST1 (123250687), 123254649, 123255243; prostaglandin-H2 D-isomerase / glutathione transferase: HPGDS (123251287); glutathione S-transferase kappa 1: GSTK1 (123250503); glutathione S-transferase P: GSTP1 (123255467).
  Aldophosphamide => Alcophosphamide. Aldophosphamide + NADH + H+ <=> Alcophosphamide + NAD+ (R08281, EC 1.1.1.1). Catalysed by S-(hydroxymethyl)glutathione dehydrogenase / alcohol dehydrogenase: 123251100; alcohol dehydrogenase 1/7: 123251705, 123251706, 123254524.
  Aldophosphamide => Carboxyphosphamide. Aldophosphamide + NAD+ + H2O <=> Carboxyphosphamide + NADH + H+ (R08282, EC 1.2.1.5). Catalysed by aldehyde dehydrogenase (NAD(P)+): 123246819, ALDH3B1 (123251184), 123252816.
  Aldophosphamide => Carboxyphosphamide. Aldophosphamide + NADP+ + H2O <=> Carboxyphosphamide + NADPH + H+ (R08283, EC 1.2.1.5). Catalysed by aldehyde dehydrogenase (NAD(P)+): 123246819, ALDH3B1, 123252816.
  Ifosfamide (JAN/USP/INN) => 4-Hydroxyifosfamide. Ifosfamide + NADPH + H+ + Oxygen <=> 4-Hydroxyifosfamide + NADP+ + H2O (R08285, EC 1.14.14.-). Catalysed by cytochrome P450 family 2 subfamily B6: 123242991; cytochrome P450 family 2 subfamily C19: 123236335, 123238232.
  Ifosfamide <=> Dechloroethylcyclophosphamide + Chloroacetaldehyde (R08286, EC 1.14.14.-). Catalysed by cytochrome P450 family 2 subfamily B6: 123242991.
  Ifosfamide <=> 2-Dechloroethylifosfamide + Chloroacetaldehyde (R08287, EC 1.14.14.-). Catalysed by cytochrome P450 family 2 subfamily B6: 123242991.
  Lidocaine (JP19/USP/INN) => Monoethylglycinexylidide. Lidocaine <=> Monoethylglycinexylidide (R08293, EC 1.14.14.1). Catalysed by cytochrome P450 family 1 subfamily A2: 123232968.
  Lidocaine (JP19/USP/INN) => 3-Hydroxylidocaine. Lidocaine + NADPH + Oxygen + H+ <=> 3-Hydroxylidocaine + NADP+ + H2O (R08294, EC 1.14.14.1). Catalysed by cytochrome P450 family 1 subfamily A2: 123232968.
  Felbamate (USPINN) => p-Hydroxyfelbamate. Felbamate + NADPH + H+ + Oxygen <=> p-Hydroxyfelbamate + NADP+ + H2O (R08303, EC 1.14.14.-). Catalysed by cytochrome P450 family 2 subfamily E1: 123236454.
  Felbamate (USPINN) => 2-Hydroxyfelbamate. Felbamate + NADPH + H+ + Oxygen <=> 2-Hydroxyfelbamate + NADP+ + H2O (R08304, EC 1.14.14.-). Catalysed by cytochrome P450 family 2 subfamily E1: 123236454.
  2-Phenyl-1,3-propanediol monocarbamate => 3-Carbamoyl-2-phenylpropionaldehyde. 2-Phenyl-1,3-propanediol monocarbamate + NAD+ <=> 3-Carbamoyl-2-phenylpropionaldehyde + NADH + H+ (R08306, EC 1.1.1.1). Catalysed by S-(hydroxymethyl)glutathione dehydrogenase / alcohol dehydrogenase: 123251100; alcohol dehydrogenase 1/7: 123251705, 123251706, 123254524.
  3-Carbamoyl-2-phenylpropionaldehyde => 3-Carbamoyl-2-phenylpropionic acid. 3-Carbamoyl-2-phenylpropionaldehyde + NAD+ + H2O <=> 3-Carbamoyl-2-phenylpropionic acid + NADH + H+ (R08307, EC 1.2.1.5). Catalysed by aldehyde dehydrogenase (NAD(P)+): 123246819, ALDH3B1, 123252816.
  4-Hydroxy-5-phenyltetrahydro-1,3-oxazin-2-one => 5-Phenyl-1,3-oxazinane-2,4-dione. 4-Hydroxy-5-phenyltetrahydro-1,3-oxazin-2-one + NAD+ <=> 5-Phenyl-1,3-oxazinane-2,4-dione + NADH + H+ (R08310, EC 1.1.1.1). Catalysed by S-(hydroxymethyl)glutathione dehydrogenase / alcohol dehydrogenase: 123251100; alcohol dehydrogenase 1/7: 123251705, 123251706, 123254524.
  Carbamazepine (JP19/USP/INN) => 3-Hydroxycarbamazepine. Carbamazepine + NADPH + H+ + Oxygen <=> 3-Hydroxycarbamazepine + NADP+ + H2O (R08313, EC 1.14.14.-). Catalysed by cytochrome P450 family 2 subfamily B6: 123242991.
  Valproic acid <=> 2-n-Propyl-4-pentenoic acid (R08324, EC 1.14.14.-). Catalysed by cytochrome P450 family 2 subfamily B6: 123242991.
  Valproic acid => 4-Hydroxyvalproic acid. Valproic acid + NADPH + H+ + Oxygen <=> 4-Hydroxyvalproic acid + NADP+ + H2O (R08325, EC 1.14.14.-). Catalysed by cytochrome P450 family 2 subfamily B6: 123242991.
  Valproic acid => 5-Hydroxyvalproic acid. Valproic acid + NADPH + H+ + Oxygen <=> 5-Hydroxyvalproic acid + NADP+ + H2O (R08326, EC 1.14.14.-). Catalysed by cytochrome P450 family 2 subfamily B6: 123242991.
  Citalopram (USP/INN) => Demethylcitalopram. Citalopram <=> Demethylcitalopram (R08343, EC 1.14.14.1, 1.14.14.-). Catalysed by cytochrome P450 family 2 subfamily D6: 123250293; cytochrome P450 family 2 subfamily C19: 123236335, 123238232.
  Demethylcitalopram <=> Didemethylcitalopram (R08345, EC 1.14.14.1). Catalysed by cytochrome P450 family 2 subfamily D6: 123250293.
  Didemethylcitalopram => Citalopram aldehyde. Didemethylcitalopram + H2O + Oxygen <=> Citalopram aldehyde + Ammonia + Hydrogen peroxide (R08348, EC 1.4.3.4). Catalysed by monoamine oxidase: MAOA (123241625), 123242437.
  Citalopram aldehyde => Citalopram propionic acid. Citalopram aldehyde + H2O + Oxygen <=> Citalopram propionic acid + Hydrogen peroxide (R08349, EC 1.2.3.1). Catalysed by aldehyde oxidase: 123241402, 123241403, 123241891, 123242136.
  Demethylcitalopram => Citalopram aldehyde. Demethylcitalopram + Oxygen + H2O <=> Citalopram aldehyde + Methylamine + Hydrogen peroxide (R08347, EC 1.4.3.4). Catalysed by monoamine oxidase: MAOA, 123242437.
  Citalopram (USP/INN) => Citalopram N-oxide. Citalopram <=> Citalopram N-oxide (R08344, EC 1.14.14.1). Catalysed by cytochrome P450 family 2 subfamily D6: 123250293.
  Citalopram (USP/INN) => Citalopram aldehyde. Citalopram + Oxygen + H2O <=> Citalopram aldehyde + Dimethylamine + Hydrogen peroxide (R08346, EC 1.4.3.4). Catalysed by monoamine oxidase: MAOA, 123242437.
